# Biosynthesis of unsaturated fatty acids - Citrobacter telavivensis
KEGG pathway ctel01040
Organism: Citrobacter telavivensis (Prokaryotes > Bacteria > Enterobacteria > Citrobacter)
The steps and any description are KEGG's general ones. This genome's genes are matched to them by orthology.
Class: Metabolism > Lipid metabolism

[Reactions]
- Palmitoyl-CoA => Hexadecanoic acid. Palmitoyl-CoA + H2O <=> CoA + Hexadecanoic acid (R01274, EC 3.1.2.2, 3.1.2.20, 3.1.2.-). Catalysed by acyl-CoA thioesterase I: tesA (GBC03_23400); acyl-CoA thioesterase II: tesB (GBC03_23660); acyl-CoA thioesterase: yciA (GBC03_16355).
